A KEGG organism pathway
Organism: Neurospora tetrasperma (Eukaryotes > Fungi > Ascomycetes > Sordariomycetes)
Derived from the reference map by orthology, which does not show that the pathway is active here.

Genes
  NEUTE1DRAFT_124967 (NEUTE1DRAFT124967): DNA-dependent RNA polymerase II RPB140 [K03010; EC 2.7.7.6]
  NEUTE1DRAFT_47767 (NEUTE1DRAFT47767): hypothetical protein [K03006; EC 2.7.7.6]
  NEUTE1DRAFT_70543 (NEUTE1DRAFT70543): DNA-directed RNA polymerase II largest subunit [K03006; EC 2.7.7.6]
  NEUTE1DRAFT_83471 (NEUTE1DRAFT83471): hypothetical protein [K03011]
  NEUTE1DRAFT_58240 (NEUTE1DRAFT58240): hypothetical protein [K03008]
  NEUTE1DRAFT_114768 (NEUTE1DRAFT114768): hypothetical protein [K03012]
  NEUTE1DRAFT_150414 (NEUTE1DRAFT150414): hypothetical protein [K03015]
  NEUTE1DRAFT_110529 (NEUTE1DRAFT110529): hypothetical protein [K03017]
  NEUTE1DRAFT_83883 (NEUTE1DRAFT83883): hypothetical protein [K03021; EC 2.7.7.6]
  NEUTE1DRAFT_87908 (NEUTE1DRAFT87908): DNA-directed RNA polymerase III largest subunit [K03018; EC 2.7.7.6]
  NEUTE1DRAFT_92173 (NEUTE1DRAFT92173): DNA-directed RNA polymerases I and III 40 kDa polypeptide [K03027]
  NEUTE1DRAFT_130844 (NEUTE1DRAFT130844): hypothetical protein [K03023]
  NEUTE1DRAFT_57663 (NEUTE1DRAFT57663): hypothetical protein [K03026]
  NEUTE1DRAFT_89784 (NEUTE1DRAFT89784): hypothetical protein [K03025]
  NEUTE1DRAFT_78003 (NEUTE1DRAFT78003): hypothetical protein [K03024]
  NEUTE1DRAFT_125733 (NEUTE1DRAFT125733): hypothetical protein [K03022]
  NEUTE1DRAFT_45000 (NEUTE1DRAFT45000): hypothetical protein [K25304]
  NEUTE1DRAFT_133901 (NEUTE1DRAFT133901): hypothetical protein [K03019]
  NEUTE1DRAFT_74716 (NEUTE1DRAFT74716): DNA-directed RNA polymerase I subunit RPA2 [K03002; EC 2.7.7.6]
  NEUTE1DRAFT_122981 (NEUTE1DRAFT122981): hypothetical protein [K02999; EC 2.7.7.6]
  NEUTE1DRAFT_145821 (NEUTE1DRAFT145821): hypothetical protein [K03000]
  NEUTE1DRAFT_74801 (NEUTE1DRAFT74801): hypothetical protein [K03004]
  NEUTE1DRAFT_81192 (NEUTE1DRAFT81192): hypothetical protein [K03005]
  NEUTE1DRAFT_145772 (NEUTE1DRAFT145772): DNA-directed RNA polymerases II 24 kDa polypeptide [K03013]
  NEUTE1DRAFT_81564 (NEUTE1DRAFT81564): DNA-directed RNA polymerases I [K03014]
  NEUTE1DRAFT_99462 (NEUTE1DRAFT99462): hypothetical protein [K03009]
  NEUTE1DRAFT_119050 (NEUTE1DRAFT119050): hypothetical protein [K03007]

This pathway is RNA polymerase - Neurospora tetrasperma.
KEGG pathway nte03020
Class: Genetic Information Processing > Transcription
